Organism: Pseudomonas orientalis. Proteins placed by automatic annotation (unreviewed entries).

Sub-pathway: L-methionine from S-methyl-5-thio-alpha-D-ribose 1-phosphate
Step 1 of 6: S-methyl-5-thioribose-1-phosphate isomerase (EC 5.3.1.23). Genes: mtnA (SAMN04490197_5512, A0A0R3A7D8)
  5-(methylsulfanyl)-alpha-D-ribose 1-phosphate = 5-(methylsulfanyl)-D-ribulose 1-phosphate [RHEA:19989]
  5-deoxy-alpha-D-ribose 1-phosphate = 5-deoxy-D-ribulose 1-phosphate [RHEA:61296]

Pathway: L-methionine biosynthesis via salvage pathway (amino-acid biosynthesis) in Pseudomonas orientalis.
